AMPK signaling pathway - Macaca nemestrina (pig-tailed macaque)
KEGG pathway mni04152
Organism: Macaca nemestrina (pig-tailed macaque) (Eukaryotes > Animals > Mammals > Primates)
The steps and any description are KEGG's general ones. This genome's genes are matched to them by orthology.
Class: Environmental Information Processing > Signal transduction

Interactions and regulation (reference wiring, genes placed by orthology):
Key: -> activation, -| inhibition, => induced expression, =| repressed expression, --- binding, -+- dissociation, ..> indirect effect, -/- lost interaction, ... state change.
beta-D-Fructose 2,6-bisphosphate -> PFKL/PFKP/PFKM
beta-D-Fructose 2,6-bisphosphate -| FBP2/FBP1
HNF4A => G6PC3/G6PC1/G6PC2; PCK1/PCK2
LEP -> LEPR
MAP3K7 -> PRKAA1 group (PRKAA1, PRKAA2, PRKAB2, PRKAB1, PRKAG2, PRKAG3, PRKAG1) (phosphorylation)
PRKAA1 group -| ELAVL1
PRKAA1 group -> PFKFB1 group (PFKFB1, PFKFB2, PFKFB3, PFKFB4); EEF2K; PPARGC1A; MLYCD; the complex of TSC1 + TSC2 (phosphorylation)
PRKAA1 group -| CRTC2; GYS1/GYS2; LIPE; HMGCR; ACACB; ACACA; MTOR/RPTOR/AKT1S1; TBC1D1; CFTR (phosphorylation)
PRKAA1 group -> CD36 (indirect effect)
PRKAA1 group -| SREBF1 (indirect effect)
CRTC2 => PCK1/PCK2; PPARGC1A
EEF2K -| EEF2
ELAVL1 -> CCND1; CCNA1/CCNA2
PPARGC1A ... PPARGC1A
PPARGC1A => SLC2A4
TBC1D1 -| RAB2A group (RAB2A, RAB8A, RAB10, RAB11B, RAB14)
RAB2A group -> SLC2A4
SREBF1 => FASN; ACACA; SCD/SCD5
the complex of TSC1 + TSC2 -| RHEB
RHEB -> MTOR/RPTOR/AKT1S1
MTOR/RPTOR/AKT1S1 -> RPS6KB2/RPS6KB1; PPARG
MTOR/RPTOR/AKT1S1 -| EIF4EBP1; ULK1
CREB1 group (CREB1, CREB3L2, CREB3L1, CREB3, CREB3L3, CREB3L4, CREB5) --- CRTC2
ADIPOQ -> ADIPOR2/ADIPOR1
ADIPOR2/ADIPOR1 -> Calcium cation (indirect effect)
Calcium cation -> CAMKK2
CAMKK2 -> PRKAA1 group (phosphorylation)
ADRA1A -> PRKAA1 group (indirect effect)
the complex of STRADA/STRADB + CAB39/CAB39L + STK11 -> PRKAA1 group (phosphorylation)
NAD+ -> SIRT1
FOXO1/FOXO3 ... FOXO1/FOXO3
CIDEA -| PRKAA1 group
Malonyl-CoA -| CPT1A/CPT1B/CPT1C
IGF1 -> IGF1R
IGF1R -> IRS1/IRS2/IRS4
IRS1/IRS2/IRS4 -> PIK3CB group (PIK3CB, PIK3CD, PIK3CA, PIK3R1, PIK3R2, PIK3R3)
PIK3CB group -> Phosphatidylinositol-3,4,5-trisphosphate
Phosphatidylinositol-3,4,5-trisphosphate -> PDPK1
PDPK1 -> AKT3/AKT1/AKT2 (phosphorylation)
AKT3/AKT1/AKT2 -| the complex of TSC1 + TSC2
INS -> INSR
INSR -> IRS1/IRS2/IRS4

Genes:
HMGCR (105475132): 3-hydroxy-3-methylglutaryl-Coenzyme A reductase [K00021; EC 1.1.1.34]
SCD (105478492): LOW QUALITY PROTEIN: acyl-CoA desaturase [K00507; EC 1.14.19.1]
SCD5 (105496853): stearoyl-CoA desaturase 5 [K00507; EC 1.14.19.1]
FASN (105469332): fatty acid synthase [K00665; EC 2.3.1.85]
GYS1 (105478667): glycogen [starch] synthase, muscle [K00693; EC 2.4.1.11]
GYS2 (105492101): glycogen [starch] synthase, liver [K00693; EC 2.4.1.11]
PFKL (105472537): ATP-dependent 6-phosphofructokinase, liver type [K00850; EC 2.7.1.11]
PFKP (105490824): ATP-dependent 6-phosphofructokinase, platelet type [K00850; EC 2.7.1.11]
PFKM (105492929): ATP-dependent 6-phosphofructokinase, muscle type isoform X1 [K00850; EC 2.7.1.11]
PIK3CB (105469947): phosphatidylinositol 4,5-bisphosphate 3-kinase catalytic subunit beta isoform isoform X1 [K00922; EC 2.7.1.153]
PIK3CD (105478978): phosphatidylinositol 4,5-bisphosphate 3-kinase catalytic subunit delta isoform isoform X1 [K00922; EC 2.7.1.153]
PIK3CA (105489973): phosphatidylinositol 4,5-bisphosphate 3-kinase catalytic subunit alpha isoform [K00922; EC 2.7.1.153]
G6PC3 (105469320): glucose-6-phosphatase 3 isoform X1 [K01084; EC 3.1.3.9]
G6PC1 (105472085): glucose-6-phosphatase [K01084; EC 3.1.3.9]
G6PC2 (105483371): glucose-6-phosphatase 2 [K01084; EC 3.1.3.9]
PFKFB3 (105494360): 6-phosphofructo-2-kinase/fructose-2, 6-bisphosphatase 3 isoform X1 [K01103; EC 2.7.1.105, 3.1.3.46]
MLYCD (105496760): malonyl-CoA decarboxylase, mitochondrial [K01578; EC 4.1.1.9]
PCK1 (105470606): phosphoenolpyruvate carboxykinase, cytosolic [GTP] [K01596; EC 4.1.1.32]
PCK2 (105477850): phosphoenolpyruvate carboxykinase [GTP], mitochondrial isoform X1 [K01596; EC 4.1.1.32]
ACACB (105493456): acetyl-CoA carboxylase 2 isoform X1 [K01946; EC 6.4.1.2, 6.3.4.14, 2.1.3.15]
PIK3R1 (105475205): phosphatidylinositol 3-kinase regulatory subunit alpha isoform X1 [K02649]
PIK3R2 (105488082): LOW QUALITY PROTEIN: phosphatidylinositol 3-kinase regulatory subunit beta [K02649]
PIK3R3 (105494953): LOW QUALITY PROTEIN: phosphatidylinositol 3-kinase regulatory subunit gamma [K02649]
EEF2 (105485399): elongation factor 2 [K03234]
PPP2R1B (105493624): serine/threonine-protein phosphatase 2A 65 kDa regulatory subunit A beta isoform isoform X1 [K03456]
PPP2R1A (105497074): serine/threonine-protein phosphatase 2A 65 kDa regulatory subunit A alpha isoform [K03456]
FBP2 (105498948): fructose-1,6-bisphosphatase isozyme 2 [K03841; EC 3.1.3.11]
FBP1 (105498949): fructose-1,6-bisphosphatase 1 isoform X1 [K03841; EC 3.1.3.11]
ADRA1A (105482022): alpha-1A adrenergic receptor isoform X1 [K04135]
PPP2R2B (105466919): serine/threonine-protein phosphatase 2A 55 kDa regulatory subunit B beta isoform isoform X1 [K04354]
PPP2R2D (105470886): serine/threonine-protein phosphatase 2A 55 kDa regulatory subunit B delta isoform isoform X1 [K04354]
PPP2R2A (105482032): serine/threonine-protein phosphatase 2A 55 kDa regulatory subunit B alpha isoform isoform X1 [K04354]
PPP2R2C (105483910): protein phosphatase 2, regulatory subunit B, gamma isoform X1 [K04354]
PPP2CA (105467143): serine/threonine-protein phosphatase 2A catalytic subunit alpha isoform isoform X1 [K04382; EC 3.1.3.16]
PPP2CB (105481960): serine/threonine-protein phosphatase 2A catalytic subunit beta isoform isoform X1 [K04382; EC 3.1.3.16]
MAP3K7 (105496641): mitogen-activated protein kinase kinase kinase 7 isoform X1 [K04427; EC 2.7.11.25]
AKT3 (105474669): RAC-gamma serine/threonine-protein kinase isoform X1 [K04456; EC 2.7.11.1]
AKT1 (105489842): RAC-alpha serine/threonine-protein kinase [K04456; EC 2.7.11.1]
AKT2 (105495343): RAC-beta serine/threonine-protein kinase isoform X1 [K04456; EC 2.7.11.1]
CCND1 (105469727): G1/S-specific cyclin-D1 [K04503]
INS (105469786): insulin isoform X1 [K04526]
INSR (105487005): LOW QUALITY PROTEIN: insulin receptor [K04527; EC 2.7.10.1]
RPS6KB2 (105469679): ribosomal protein S6 kinase beta-2 isoform X1 [K04688; EC 2.7.11.1]
RPS6KB1 (105476846): ribosomal protein S6 kinase beta-1 isoform X1 [K04688; EC 2.7.11.1]
CFTR (105475504): cystic fibrosis transmembrane conductance regulator isoform X1 [K05031; EC 5.6.1.6]
LEPR (105498455): leptin receptor [K05062]
IGF1R (105479398): insulin-like growth factor 1 receptor isoform X1 [K05087; EC 2.7.10.1]
LEP (105474689): leptin [K05424]
IGF1 (105493817): insulin-like growth factor I isoform X3 [K05459]
CREB1 (105468005): cyclic AMP-responsive element-binding protein 1 isoform X1 [K05870]
CD36 (105475387): platelet glycoprotein 4 [K06259]
PDPK1 (105485792): 3-phosphoinositide-dependent protein kinase 1 isoform X3 [K06276; EC 2.7.11.1]
CCNA1 (105486045): cyclin-A1 isoform X1 [K06627]
CCNA2 (105486148): cyclin-A2 [K06627]
IRS2 (105485304): insulin receptor substrate 2 [K07187]
LIPE (105495248): hormone-sensitive lipase isoform X1 [K07188; EC 3.1.1.79]
SLC2A4 (105473329): solute carrier family 2, facilitated glucose transporter member 4 [K07191]
SREBF1 (105491064): sterol regulatory element-binding transcription factor 1 [K07197]
PRKAA1 (105487437): 5'-AMP-activated protein kinase catalytic subunit alpha-1 isoform X1 [K07198; EC 2.7.11.31]
PRKAA2 (105495129): 5'-AMP-activated protein kinase catalytic subunit alpha-2 [K07198; EC 2.7.11.31]
PRKAB2 (105479021): 5'-AMP-activated protein kinase subunit beta-2 [K07199]
PRKAB1 (105494900): 5'-AMP-activated protein kinase subunit beta-1 isoform X1 [K07199]
PRKAG2 (105474924): 5'-AMP-activated protein kinase subunit gamma-2 isoform X1 [K07200]
PRKAG3 (105481231): 5'-AMP-activated protein kinase subunit gamma-3 isoform X1 [K07200]
PRKAG1 (105492889): 5'-AMP-activated protein kinase subunit gamma-1 isoform X1 [K07200]
FOXO1 (105491751): forkhead box protein O1 [K07201]
PPARGC1A (105487840): peroxisome proliferator-activated receptor gamma coactivator 1-alpha isoform X1 [K07202]
MTOR (105473151): LOW QUALITY PROTEIN: serine/threonine-protein kinase mTOR [K07203; EC 2.7.11.1]
RPTOR (105469284): regulatory-associated protein of mTOR isoform X1 [K07204]
EIF4EBP1 (105476575): eukaryotic translation initiation factor 4E-binding protein 1 [K07205]
TSC1 (105464069): LOW QUALITY PROTEIN: hamartin [K07206]
TSC2 (105485816): tuberin isoform X13 [K07207]
RHEB (105474923): GTP-binding protein Rheb [K07208]
HNF4A (105496401): hepatocyte nuclear factor 4-alpha [K07292]
ADIPOQ (105470896): adiponectin isoform X1 [K07296]
ADIPOR2 (105484107): adiponectin receptor [K07297]
ADIPOR1 (105484958): adiponectin receptor [K07297]
STK11 (105486273): serine/threonine-protein kinase STK11 isoform X1 [K07298; EC 2.7.11.1]
CAMKK2 (105495499): LOW QUALITY PROTEIN: calcium/calmodulin-dependent protein kinase kinase 2 [K07359; EC 2.7.11.17]
RAB2A (105482235): ras-related protein Rab-2A isoform X1 [K07877]
RAB14 (105487151): ras-related protein Rab-14 [K07881]
RAB8A (105493781): ras-related protein Rab-8A [K07901]
RAB10 (105479792): ras-related protein Rab-10 [K07903]
RAB11B (105482838): ras-related protein Rab-11B [K07905]
STRADA (105483035): STE20-related kinase adapter protein alpha isoform X1 [K08271]
CAB39 (105473949): calcium-binding protein 39 [K08272]
CAB39L (105490706): calcium-binding protein 39-like [K08272]
EEF2K (105485054): eukaryotic elongation factor 2 kinase [K08292; EC 2.7.11.20]
PPARG (105477726): peroxisome proliferator-activated receptor gamma [K08530]
CPT1A (105469713): carnitine O-palmitoyltransferase 1, liver isoform [K08765; EC 2.3.1.21]
CREB5 (105475779): cyclic AMP-responsive element-binding protein 5 isoform X1 [K09047]
CREB3L2 (105471318): cyclic AMP-responsive element-binding protein 3-like protein 2 isoform X1 [K09048]
CREB3L1 (105471659): cyclic AMP-responsive element-binding protein 3-like protein 1 isoform X3 [K09048]
CREB3 (105485736): cyclic AMP-responsive element-binding protein 3 [K09048]
CREB3L3 (105487183): cyclic AMP-responsive element-binding protein 3-like protein 3 [K09048]
CREB3L4 (105497957): cyclic AMP-responsive element-binding protein 3-like protein 4 isoform X1 [K09048]
FOXO3 (105492041): forkhead box protein O3 [K09408]
ACACA (105476887): acetyl-CoA carboxylase 1 isoform X1 [K11262; EC 6.4.1.2, 6.3.4.14, 2.1.3.15]
SIRT1 (105466131): NAD-dependent protein deacetylase sirtuin-1 isoform X1 [K11411; EC 2.3.1.286]
PPP2R3A (105469910): serine/threonine-protein phosphatase 2A regulatory subunit B'' subunit alpha [K11583]
PPP2R3C (105477973): serine/threonine-protein phosphatase 2A regulatory subunit B'' subunit gamma isoform X1 [K11583]
PPP2R3B (105478255): LOW QUALITY PROTEIN: serine/threonine-protein phosphatase 2A regulatory subunit B'' subunit beta [K11583]
PPP2R5C (105467393): LOW QUALITY PROTEIN: serine/threonine-protein phosphatase 2A 56 kDa regulatory subunit gamma isoform [K11584]
PPP2R5B (105469541): serine/threonine-protein phosphatase 2A 56 kDa regulatory subunit beta isoform [K11584]
PPP2R5E (105473681): serine/threonine-protein phosphatase 2A 56 kDa regulatory subunit epsilon isoform isoform X1 [K11584]
PPP2R5D (105489585): serine/threonine-protein phosphatase 2A 56 kDa regulatory subunit delta isoform [K11584]
PPP2R5A (105493556): serine/threonine-protein phosphatase 2A 56 kDa regulatory subunit alpha isoform isoform X1 [K11584]
ELAVL1 (105483871): ELAV-like protein 1 [K13088]
IRS1 (105473988): insulin receptor substrate 1 [K16172]
AKT1S1 (105497176): proline-rich AKT1 substrate 1 isoform X1 [K16184]
CRTC2 (105497954): CREB-regulated transcription coactivator 2 isoform X1 [K16333]
IRS4 (105490457): insulin receptor substrate 4 [K17446]
STRADB (105468099): STE20-related kinase adapter protein beta [K17532]
TBC1D1 (105487750): TBC1 domain family member 1 [K18341]
PFKFB1 (105493771): 6-phosphofructo-2-kinase/fructose-2, 6-bisphosphatase 1 isoform X1 [K19028; EC 2.7.1.105, 3.1.3.46]
PFKFB2 (105484866): 6-phosphofructo-2-kinase/fructose-2, 6-bisphosphatase 2 isoform X1 [K19029; EC 2.7.1.105, 3.1.3.46]
PFKFB4 (105480409): 6-phosphofructo-2-kinase/fructose-2, 6-bisphosphatase 4 isoform X1 [K19030; EC 2.7.1.105, 3.1.3.46]
CPT1B (105489740): carnitine O-palmitoyltransferase 1, muscle isoform isoform X1 [K19523; EC 2.3.1.21]
CPT1C (105497188): carnitine O-palmitoyltransferase 1, brain isoform isoform X1 [K19524; EC 2.3.1.21]
ULK1 (105490544): serine/threonine-protein kinase ULK1 [K21357; EC 2.7.11.1]
CIDEA (112426108): cell death activator CIDE-A [K25893]
